MapMan bin: Cell wall organisation > cutin and suberin > cuticular lipid formation > acyl-reduction pathway
Species: Sorghum bicolor
Database: MapMan bin assignment (PLAZA 5.0)
Identifier: 21.9.1.6
Parent bin: Cell wall organisation > cutin and suberin > cuticular lipid formation
Child terms with annotated genes: Cell wall organisation > cutin and suberin > cuticular lipid formation > acyl-reduction pathway > fatty acyl CoA reductase (6); Cell wall organisation > cutin and suberin > cuticular lipid formation > acyl-reduction pathway > wax ester synthase and diacylglycerol acyltransferase (3)

Cell wall organisation > cutin and suberin > cuticular lipid formation > acyl-reduction pathway > fatty acyl CoA reductase (6):
LOC8057984, LOC8057985, LOC8057990, LOC8057991, LOC8062537, LOC8072774

Cell wall organisation > cutin and suberin > cuticular lipid formation > acyl-reduction pathway > wax ester synthase and diacylglycerol acyltransferase (3):
LOC8059888, LOC8072127, LOC8074569
